MapMan bin: Multi-process regulation > RAM (Regulation of Ace2 and Morphogenesis) signalling > protein kinase component (SIK1)
Species: Citrus clementina
Database: MapMan bin assignment (PLAZA 5.0)
Identifier: 27.12.3
Parent bin: Multi-process regulation > RAM (Regulation of Ace2 and Morphogenesis) signalling

Genes assigned to this bin (1):
- LOC18045068 (serine/threonine-protein kinase svkA)
